L-arginine biosynthesis in Hyunsoonleella pacifica

Class: Amino-acid biosynthesis. Proteins placed by automatic annotation (unreviewed entries).

Sub-pathway: N(2)-acetyl-L-ornithine from L-glutamate
Step 2 of 4: acetylglutamate kinase (EC 2.7.2.8). Genes: argB (EYD46_13275, A0A4V2JAS8)
  N-acetyl-L-glutamate + ATP = N-acetyl-L-glutamyl 5-phosphate + ADP [RHEA:14629]
Step 3 of 4: N-acetyl-gamma-glutamyl-phosphate reductase (EC 1.2.1.38). Genes: argC (EYD46_13315, A0A4Q9FKY7)
  N-acetyl-L-glutamate 5-semialdehyde + phosphate + NADP(+) = N-acetyl-L-glutamyl 5-phosphate + NADPH + H(+) [RHEA:21588]

Sub-pathway: carbamoyl phosphate from bicarbonate
Step 1 of 1: carbamoyl-phosphate synthase (glutamine-hydrolyzing) (EC 6.3.5.5). Genes: carA (EYD46_14560, A0A4V2JAN0)
  hydrogencarbonate + L-glutamine + 2 ATP + H2O = carbamoyl phosphate + L-glutamate + 2 ADP + phosphate + 2 H(+) [RHEA:18633]
  L-glutamine + H2O = L-glutamate + NH4(+) [RHEA:15889]

Sub-pathway: L-arginine from L-ornithine and carbamoyl phosphate
Step 3 of 3: argininosuccinate lyase (EC 4.3.2.1). Genes: argH (EYD46_13265, A0A4Q9FMY9)
  2-(N(omega)-L-arginino)succinate = fumarate + L-arginine [RHEA:24020]

Not placed at a step:
Member: N-succinylornithine carbamoyltransferase (EC 2.1.3.11). Genes: argF' (EYD46_13280, A0A4Q9FM78)
  N(2)-succinyl-L-ornithine + carbamoyl phosphate = N(2)-succinyl-L-citrulline + phosphate + H(+) [RHEA:25884]
Other members. Genes: EYD46_13320 (A0A4Q9FMZ9)
